Organism: Panthera tigris altaica. Proteins placed by automatic annotation (unreviewed entries).

Sub-pathway: D-glucuronate from myo-inositol
Step 1 of 1: inositol oxygenase (EC 1.13.99.1). Genes: ENSPTIG00000006796.1 (A0A8C9JAG4)
  myo-inositol + O2 = D-glucuronate + H2O + H(+) [RHEA:23696]

Pathway: myo-inositol degradation into D-glucuronate (polyol metabolism) in Panthera tigris altaica.
